AMP biosynthesis via de novo pathway in Novosphingobium flavum

Class: Purine metabolism. Proteins placed by automatic annotation (unreviewed entries).

Sub-pathway: AMP from IMP
Step 1 of 2: adenylosuccinate synthase (EC 6.3.4.4). Genes: purA (H7F51_02110, A0A7X1FPS6), purA (H7F51_09060, A0A7X1FSI8)
  IMP + L-aspartate + GTP = N(6)-(1,2-dicarboxyethyl)-AMP + GDP + phosphate + 2 H(+) [RHEA:15753]
Step 2 of 2: adenylosuccinate lyase (EC 4.3.2.2). Genes: H7F51_11830 (A0A7X1KM33)
  (2S)-2-[5-amino-1-(5-phospho-beta-D-ribosyl)imidazole-4-carboxamido]succinate = 5-amino-1-(5-phospho-beta-D-ribosyl)imidazole-4-carboxamide + fumarate [RHEA:23920]
  N(6)-(1,2-dicarboxyethyl)-AMP = fumarate + AMP [RHEA:16853]
